Protein neddylation in Coptotermes formosanus

Class: Protein modification. Proteins placed by automatic annotation (unreviewed entries).

Other members. Genes: Cfor_07989 (A0A6L2PIL5), Cfor_06542 (A0A6L2PV03)
